D-Amino acid metabolism - Corynebacterium doosanense
KEGG pathway cdo00470
Organism: Corynebacterium doosanense (Prokaryotes > Bacteria > Actinomycetota > Corynebacterium)
Projected from a reference pathway through KEGG orthologs, so not all of it need apply to this organism.
Class: Metabolism > Metabolism of other amino acids

[Reactions]
* L-Alanine <=> D-Alanine (R00401, EC 5.1.1.1). Catalysed by alanine racemase: CDOO_03150.
* D-Alanine => D-Alanyl-D-alanine. ATP + 2 D-Alanine <=> ADP + Orthophosphate + D-Alanyl-D-alanine (R01150, EC 6.3.2.4). Catalysed by D-alanine-D-alanine ligase: CDOO_06655.
* D-Glutamine => D-Glutamate. D-Glutamine + H2O <=> D-Glutamate + Ammonia (R01579, EC 3.5.1.2). Catalysed by glutaminase: CDOO_10860; phosphoribosylformylglycinamidine synthase subunit PurQ / glutaminase: CDOO_11345.
* D-Glutamate => UDP-N-acetylmuramoyl-L-alanyl-D-glutamate. ATP + UDP-N-acetylmuramoyl-L-alanine + D-Glutamate <=> ADP + Orthophosphate + UDP-N-acetylmuramoyl-L-alanyl-D-glutamate (R02783, EC 6.3.2.9). Catalysed by UDP-N-acetylmuramoylalanine--D-glutamate ligase: murD (CDOO_09435).
* L-Glutamate <=> D-Glutamate (R00260, EC 5.1.1.3). Catalysed by glutamate racemase: CDOO_10950.
* LL-2,6-Diaminoheptanedioate <=> meso-2,6-Diaminoheptanedioate (R02735, EC 5.1.1.7). Catalysed by diaminopimelate epimerase: CDOO_08505.
* meso-2,6-Diaminoheptanedioate => L-Lysine. meso-2,6-Diaminoheptanedioate <=> L-Lysine + CO2 (R00451, EC 4.1.1.20). Catalysed by diaminopimelate decarboxylase: CDOO_05855, CDOO_06475.
